Organism: Spirodela polyrhiza
Source: MapMan bin assignment (MapMan store resource 545)

Genes assigned to this bin (1):
- spipo16g0006600

MapMan bin: Solute transport > carrier-mediated transport > MFS superfamily > DHA-1 family > phosphate transporter (PHT5)
Identifier: 24.2.2.2.3
Parent bin: Solute transport > carrier-mediated transport > MFS superfamily > DHA-1 family
